Organism: Gouania willdenowi. Proteins placed by automatic annotation (unreviewed entries).

Other members. Genes: gk5 (A0A8C5DDR5), gk (A0A8C5EE93)

Pathway: glycerol degradation via glycerol kinase pathway (polyol metabolism) in Gouania willdenowi.
